One subsystem of Path2Models BMID000000140710, a genome-scale metabolic model of Shigella boydii serotype 18 (strain CDC 3083-94 / BS512): 2 reactions and 2 genes.
The model assigns no subsystems; reactions are grouped by the KEGG pathway of their KEGG reaction, so a group may be only a fragment of its pathway. Arrows are two-way because the pipeline did not curate directions.

1. trans-2-Methyl-5-isopropylhexa-2,5-dienoyl-CoA hydro-lyase, EC 4.2.1.17
   3-Hydroxy-2,6-dimethyl-5-methylene-heptanoyl-CoA <=> trans-2-Methyl-5-isopropylhexa-2,5-dienoyl-CoA + H2O  (intracellular)
   Genes: SbBS512_E2721 or SbBS512_E4316

2. cis-2-Methyl-5-isopropylhexa-2,5-dienoyl-CoA hydro-lyase, EC 4.2.1.17
   3-Hydroxy-2,6-dimethyl-5-methylene-heptanoyl-CoA <=> cis-2-Methyl-5-isopropylhexa-2,5-dienoyl-CoA + H2O  (intracellular)
   Genes: SbBS512_E2721 or SbBS512_E4316

Subsystem: Limonene and pinene degradation